Pathway: Folate transport and metabolism - Cricetulus griseus (Chinese hamster)
KEGG pathway cge04981
Organism: Cricetulus griseus (Chinese hamster) (Eukaryotes > Animals > Mammals > Rodents)
Derived from the reference map by orthology, which does not show that the pathway is active here.
Class: Organismal Systems > Digestive system

[Genes]
  Dhfr (100689028): dihydrofolate reductase [K00287; EC 1.5.1.3]
  Mthfd1 (100763862): C-1-tetrahydrofolate synthase, cytoplasmic [K00288; EC 1.5.1.5, 3.5.4.9, 6.3.4.3]
  Bhmt (100754488): betaine--homocysteine S-methyltransferase 1 [K00544; EC 2.1.1.5]
  Bhmt2 (100754773): S-methylmethionine--homocysteine S-methyltransferase BHMT2 [K00547; EC 2.1.1.10]
  Mtr (100763416): methionine synthase isoform X1 [K00548; EC 2.1.1.13]
  Tyms (100754276): thymidylate synthase [K00560; EC 2.1.1.45]
  Shmt2 (100754714): serine hydroxymethyltransferase, mitochondrial [K00600; EC 2.1.2.1]
  Shmt1 (100773080): serine hydroxymethyltransferase, cytosolic [K00600; EC 2.1.2.1]
  Fpgs (100689022): folylpolyglutamate synthase, mitochondrial [K01930; EC 6.3.2.17]
  Mthfs (100758328): 5-formyltetrahydrofolate cyclo-ligase isoform X1 [K01934; EC 6.3.3.2]
  Slco1b3 (100774298): solute carrier organic anion transporter family member 1B3 [K05043]
  Abcc1 (100689208): multidrug resistance-associated protein 1 isoform X2 [K05665; EC 7.6.2.3]
  Abcc2 (100689220): canalicular multispecific organic anion transporter 1 [K05666]
  Abcc3 (100767558): canalicular multispecific organic anion transporter 2 [K05667]
  Abcc5 (100774121): multidrug resistance-associated protein 5 isoform X1 [K05668]
  Abcc4 (100766754): multidrug resistance-associated protein 4 isoform X3 [K05673]
  Abcg2 (100761503): broad substrate specificity ATP-binding cassette transporter ABCG2 isoform X1 [K05681]
  Slc22a6 (100755815): solute carrier family 22 member 6 isoform X1 [K08203]
  Slc22a8 (100756399): solute carrier family 22 member 8 isoform X2 [K08205]
  Folr1 (100689330): folate receptor alpha precursor [K13649]
  Slco2b1 (100763633): solute carrier organic anion transporter family member 2B1 [K14352]
  100768684: glutamate carboxypeptidase 2 isoform X1 [K14592; EC 3.4.17.21]
  Slc19a1 (100689407): reduced folate transporter [K14609]
  Slc46a1 (100757832): proton-coupled folate transporter [K14613]
  Mthfr (100774930): methylenetetrahydrofolate reductase isoform X1 [K25004; EC 1.5.1.53]
